# hormone metabolism > abscisic acid

Organism: Chlamydomonas reinhardtii
Source: MapMan bin assignment (MapMan 3, JGI v5.5)

hormone metabolism > abscisic acid > synthesis-degradation (14):
CHLRE_02g142351v5, CHLRE_01g027900v5, CHLRE_02g083450v5, CHLRE_08g365851v5, CHLRE_02g073900v5, CHLRE_17g724650v5, CHLRE_02g083550v5, CHLRE_02g073950v5, CHLRE_09g395806v5, CHLRE_02g082550v5, CHLRE_03g149650v5, CHLRE_02g083500v5, CHLRE_12g488350v5, CHLRE_14g613501v5

hormone metabolism > abscisic acid > induced-regulated-responsive-activated (1):
CHLRE_17g696850v5

hormone metabolism > abscisic acid > induced-regulated-responsive-activated;hormone metabolism (1):
CHLRE_03g177500v5

hormone metabolism > abscisic acid > signal transduction (2):
CHLRE_03g151250v5, CHLRE_04g218450v5

Identifier: 17.1
Parent bin: hormone metabolism
Child terms with annotated genes: hormone metabolism > abscisic acid > synthesis-degradation (14); hormone metabolism > abscisic acid > induced-regulated-responsive-activated (1); hormone metabolism > abscisic acid > induced-regulated-responsive-activated;hormone metabolism (1); hormone metabolism > abscisic acid > signal transduction (2)
